Organism: Pradoshia eiseniae. Proteins placed by automatic annotation (unreviewed entries).

Member: cytochrome-c oxidase (EC 7.1.1.9). Genes: ctaD (CYL18_11440, A0A2S7MYQ7)
  4 Fe(II)-[cytochrome c] + O2 + 8 H(+)(in) = 4 Fe(III)-[cytochrome c] + 2 H2O + 4 H(+)(out) [RHEA:11436]
Member: cytochrome-c oxidase (EC 7.1.1.9). Genes: qoxB (CYL18_12335, A0A2S7MYC1), qoxB (CYL18_12680, A0A2S7MYD3)
  4 Fe(II)-[cytochrome c] + O2 + 8 H(+)(in) = 4 Fe(III)-[cytochrome c] + 2 H2O + 4 H(+)(out) [RHEA:11436]
  2 a quinol + O2 = 2 a quinone + 2 H2O [RHEA:55376]

Pathway: oxidative phosphorylation (energy metabolism) in Pradoshia eiseniae.
